Organism: Oryza sativa Kitaake
Source: MapMan bin assignment (PLAZA 5.0)

Genes assigned to this bin (3):
- OsKitaake04g177100
- OsKitaake05g161900
- OsKitaake11g091400

MapMan bin: Protein modification > phosphorylation > TKL protein kinase superfamily > LRR-X protein kinase families > protein kinase (LRR-Xa)
Identifier: 18.4.1.10.1
Parent bin: Protein modification > phosphorylation > TKL protein kinase superfamily > LRR-X protein kinase families
